Organism: Hordeum vulgare

Inferred computationally, by protein orthology, from the curated rice pathway; names of forms and residue numbers follow that pathway's proteins.

Steps, following the curated links (steps without a link are placed after those that make their inputs):

Reaction 1: dihydroxyacetone phosphate <=> D-glyceraldehyde 3-phosphate [plastid]
Inputs: DHAP
Outputs: GA3P
Takes place in: plastid stroma
Catalysed by: LOC123400115, triose-phosphate isomerase activity (EC 5.3.1.1)
Where:
  DHAP = glycerone phosphate(2-)
  GA3P = D-glyceraldehyde 3-phosphate(2-)
Followed by: step 2

Reaction 2: D-glyceraldehyde 3-phosphate + NADP+ + orthophosphate <=> 1,3-bisphospho-D-glycerate + NADPH + H+ [plastid]
Inputs: GA3P + NADP+ + Pi
Outputs: 1,3-Bisphospho-D-glycerate + NADPH + H+
Takes place in: plastid stroma
Catalysed by: GAPDH complex, glyceraldehyde-3-phosphate dehydrogenase (NADP+) (phosphorylating) activity (EC 1.2.1.13)
Where:
  1,3-Bisphospho-D-glycerate = 3-phosphonato-D-glyceroyl phosphate(4-)
  GAPDH complex = complex of 2 LOC123426905, 2 LOC123449789

Reaction 3: alpha-D-glucose + ATP => alpha-D-glucose 6-phosphate + ADP [plastid]
Inputs: Glc + ATP
Outputs: Glc6P + ADP
Takes place in: plastid stroma
Catalysed by: LOC123431466, hexokinase activity (EC 2.7.1.1)
Where:
  Glc = alpha-D-glucose
  Glc6P = alpha-D-glucose 6-phosphate(2-)

Members (4): LOC123400115, LOC123426905, LOC123431466, LOC123449789

Name of the pathway: Plastid glycolysis
Plant Reactome R-HVU-1119424; GO: glycolytic process (GO:0006096)

Part of: Carbohydrate metabolism